Fatty Acid Metabolism in Clostridium populeti 743A
Subsystem of EMBL GEMs Clostridium populeti 743A, a genome-scale metabolic model of Clostridium populeti 743A. It holds 3 reactions.
The model file names no subsystems; reactions are grouped by the subsystem or pathway that their identifiers have in BiGG, VMH, KEGG or MetaCyc, so a group may be only a fragment of its pathway.

reaction | equation | compartment | EC | gene rule | PMID
PLIPA1E160 | H2O + Phosphatidylethanolamine (dihexadecanoyl, n-C16:0) -> 2-Acyl-sn-glycero-3-phosphoethanolamine (n-C16:0) + H+ + Hexadecanoate (n-C16:0) | cytosol | 3.1.1.32 | - | -
PLIPA1E180 | H2O + Phosphatidylethanolamine (dioctadecanoyl, n-C18:0) -> 2-Acyl-sn-glycero-3-phosphoethanolamine (n-C18:0) + H+ + Octadecanoate (n-C18:0) | cytosol | 3.1.1.32 | - | -
FAS200 | 3 H+ + Malonyl-CoA + 2 NADPH + Octadecanoate (n-C18:0) -> CO2 + CoA + H2O + 2 NADP+ + Arachidic acid | cytosol | - | - | -